Organism: Corynebacterium terpenotabidum Y-11. Proteins placed by automatic annotation (unreviewed entries).

Other members. Genes: efp (A606_05965, S4XGR1)

Pathway: polypeptide chain elongation (protein biosynthesis) in Corynebacterium terpenotabidum Y-11.
